L-proline biosynthesis in Winogradskyella jejuensis

Class: Amino-acid biosynthesis. Proteins placed by automatic annotation (unreviewed entries).

Other members. Genes: SAMN05444148_2140 (A0A1M5TED1)
